Molybdopterin biosynthesis in Nocardiopsis metallicus

Class: Cofactor biosynthesis. Proteins placed by automatic annotation (unreviewed entries).

Member: molybdopterin molybdotransferase (EC 2.10.1.1). Genes: HNR07_004176 (A0A840W7Q0), HNR07_003072 (A0A840WJ77)
  adenylyl-molybdopterin + molybdate = Mo-molybdopterin + AMP + H(+) [RHEA:35047]
Member: GTP 3',8-cyclase (EC 4.1.99.22). Genes: moaA (HNR07_000670, A0A840W2L9)
  GTP + AH2 + S-adenosyl-L-methionine = (8S)-3',8-cyclo-7,8-dihydroguanosine 5'-triphosphate + 5'-deoxyadenosine + L-methionine + A + H(+) [RHEA:49576]
Member: cyclic pyranopterin monophosphate synthase (EC 4.6.1.17). Genes: moaC (HNR07_004175, A0A840WSD0)
  (8S)-3',8-cyclo-7,8-dihydroguanosine 5'-triphosphate = cyclic pyranopterin phosphate + diphosphate [RHEA:49580]
Other members. Genes: HNR07_004174 (A0A840WN30)
